AGORA2 Lachnospiraceae nov ERR1022481: Pyruvate metabolism
Organism: Lachnospiraceae nov ERR1022481
16 reactions and 19 genes.
Reactions are grouped by the subsystem they have in other AGORA2 strains.

1. aldehyde dehydrogenase (aminoacetaldehyde, nad[c]), EC 1.2.1.3
   Aminoacetaldehyde + H2O + NAD+ <=> Glycine + 2 H+ + NADH  (cytoplasm)
   Genes: ERR1022481.contigs.RAST.CDS.1004

2. alcohol dehydrogenase (butanol), EC 1.1.1.-
   butanol + NAD+ <=> Butanal + H+ + NADH  (cytoplasm)
   Genes: unknown gene and ERR1022481.contigs.RAST.CDS.2327

3. Hydroxyacylglutathione Hydrolase, EC 3.1.2.6
   H2O + (R)-S-lactoylglutathionate(1-) => Reduced glutathione + H+ + D-lactate  (cytoplasm)
   Genes: ERR1022481.contigs.RAST.CDS.2000

4. D-Lactate dehydrogenase irreversible, EC 1.1.2.4, 1.1.2.5
   2 Ferricytochrome c + D-lactate => 2 Ferrocytochrome C + 2 H+ + Pyruvate  (cytoplasm)
   Genes: ERR1022481.contigs.RAST.CDS.1047

5. D-Lactate Dehydrogenase, EC 1.1.1.28
   D-lactate + NAD+ <=> H+ + NADH + Pyruvate  (cytoplasm)
   Genes: ERR1022481.contigs.RAST.CDS.1047

6. pyruvate formate lyase, EC 2.3.1.54
   CoA + Pyruvate => Acetyl-CoA + Formate  (cytoplasm)
   Genes: ERR1022481.contigs.RAST.CDS.1431 or ERR1022481.contigs.RAST.CDS.2641 or ERR1022481.contigs.RAST.CDS.1432 or ERR1022481.contigs.RAST.CDS.2640

7. Acetyl-CoA:carbon-dioxide ligase (ADP-forming), EC 6.4.1.2
   Acetyl-CoA + Carboxybiotin-carboxyl-carrier protein => Holocarboxylase (biotin covalent bound to Lys residue of apoC) + Malonyl-CoA  (cytoplasm)
   Genes: (ERR1022481.contigs.RAST.CDS.2985 or ERR1022481.contigs.RAST.CDS.2190) and ERR1022481.contigs.RAST.CDS.2985

8. phosphotransacetylase, EC 2.3.1.8
   Acetyl-CoA + phosphate <=> Acetyl phosphate + CoA  (cytoplasm)
   Genes: ERR1022481.contigs.RAST.CDS.1097

9. acetate kinase, EC 2.7.2.1
   Acetate + ATP <=> Acetyl phosphate + ADP  (cytoplasm)
   Genes: ERR1022481.contigs.RAST.CDS.1602

10. acylphosphatase (2), EC 3.6.1.7
   Acetyl phosphate + H2O => Acetate + H+ + phosphate  (cytoplasm)
   Genes: ERR1022481.contigs.RAST.CDS.664

11. D-lactate dehydrogenase, EC 1.1.2.4
   D-lactate + Ubiquinone-8 => Pyruvate + Ubiquinol-8  (cytoplasm)
   Genes: ERR1022481.contigs.RAST.CDS.1047

12. L-Lactate dehydrogenase, irreversible
   2 Ferricytochrome c + L-lactate => 2 Ferrocytochrome C + 2 H+ + Pyruvate  (cytoplasm)
   Genes: ERR1022481.contigs.RAST.CDS.60 or ERR1022481.contigs.RAST.CDS.2704 or ERR1022481.contigs.RAST.CDS.61

13. L-Lactate dehydrogenase (ubiquinone), EC 1.1.2.3
   L-lactate + Ubiquinone-8 => Pyruvate + Ubiquinol-8  (cytoplasm)
   Genes: ERR1022481.contigs.RAST.CDS.61 or ERR1022481.contigs.RAST.CDS.2704 or ERR1022481.contigs.RAST.CDS.60

14. L-Lactate dehydrogenase (menaquinone), EC 1.1.2.3
   L-lactate + Menaquinone 8 => Menaquinol 8 + Pyruvate  (cytoplasm)
   Genes: ERR1022481.contigs.RAST.CDS.61 or ERR1022481.contigs.RAST.CDS.2704 or ERR1022481.contigs.RAST.CDS.60

15. Malic Enzyme (NADP), EC 1.1.1.40
   L-malate + NADP+ => CO2 + NADPH + Pyruvate  (cytoplasm)
   Genes: ERR1022481.contigs.RAST.CDS.1856

16. Methylglyoxal Synthase, EC 4.2.3.3
   Dihydroxyacetone phosphate => methylglyoxal + phosphate  (cytoplasm)
   Genes: ERR1022481.contigs.RAST.CDS.3101 or ERR1022481.contigs.RAST.CDS.3199

Genes: ERR1022481.contigs.RAST.CDS.1004, ERR1022481.contigs.RAST.CDS.2985, ERR1022481.contigs.RAST.CDS.2190, ERR1022481.contigs.RAST.CDS.1602, ERR1022481.contigs.RAST.CDS.664, ERR1022481.contigs.RAST.CDS.2327, ERR1022481.contigs.RAST.CDS.1047, ERR1022481.contigs.RAST.CDS.2000, ERR1022481.contigs.RAST.CDS.60, ERR1022481.contigs.RAST.CDS.2704, ERR1022481.contigs.RAST.CDS.61, ERR1022481.contigs.RAST.CDS.1856, ERR1022481.contigs.RAST.CDS.3101, ERR1022481.contigs.RAST.CDS.3199, ERR1022481.contigs.RAST.CDS.1431, ERR1022481.contigs.RAST.CDS.2641, ERR1022481.contigs.RAST.CDS.1432, ERR1022481.contigs.RAST.CDS.2640, ERR1022481.contigs.RAST.CDS.1097